L-arginine degradation via AST pathway in Pseudomonas bharatica CSV86

Class: Amino-acid degradation. Proteins placed by automatic annotation (unreviewed entries).

Sub-pathway: L-glutamate and succinate from L-arginine
Step 2 of 5: N-succinylarginine dihydrolase (EC 3.5.3.23). Genes: astB (CSV86_017125, L1M1K3)
  N(2)-succinyl-L-arginine + 2 H2O + 2 H(+) = N(2)-succinyl-L-ornithine + 2 NH4(+) + CO2 [RHEA:19533]
Step 4 of 5: succinylglutamate-semialdehyde dehydrogenase (EC 1.2.1.71). Genes: astD (CSV86_017130, L1M0Y9)
  N-succinyl-L-glutamate 5-semialdehyde + NAD(+) + H2O = N-succinyl-L-glutamate + NADH + 2 H(+) [RHEA:10812]
Step 5 of 5: succinylglutamate desuccinylase (EC 3.5.1.96). Genes: astE (CSV86_017115, L1M1N9)
  N-succinyl-L-glutamate + H2O = L-glutamate + succinate [RHEA:15169]
